Organism: Actinoplanes digitatis. Proteins placed by automatic annotation (unreviewed entries).

Member: tRNA (guanine(46)-N(7))-methyltransferase (EC 2.1.1.33). Genes: trmB (BJ971_001652, A0A7W7HUX3)
  guanosine(46) in tRNA + S-adenosyl-L-methionine = N(7)-methylguanosine(46) in tRNA + S-adenosyl-L-homocysteine [RHEA:42708]

Pathway: N(7)-methylguanine-tRNA biosynthesis (trna modification) in Actinoplanes digitatis.
